Glycerol degradation via glycerol kinase pathway in Chrysemys picta bellii

Class: Polyol metabolism. Proteins placed by automatic annotation (unreviewed entries).

Other members. Genes: GK5 (A0A8C3FBB1), GK (A0A8C3FJ23)
